Solute transport > carrier-mediated transport > MFS superfamily > OCT family
Triticum dicoccoides, MapMan bin assignment (PLAZA 5.0)

Identifier: 24.2.2.3
Parent bin: Solute transport > carrier-mediated transport > MFS superfamily
Child terms with annotated genes: Solute transport > carrier-mediated transport > MFS superfamily > OCT family > nicotinate transporter (NiaP) (9); Solute transport > carrier-mediated transport > MFS superfamily > OCT family > organic cation transporter (OCT) (10)

Solute transport > carrier-mediated transport > MFS superfamily > OCT family > nicotinate transporter (NiaP) (9):
LOC119311725 LOC119302920 TRIDC2AG025380 TRIDC5AG055170 LOC119365425 LOC119356253 LOC119303047 LOC119363250 LOC119311603

Solute transport > carrier-mediated transport > MFS superfamily > OCT family > organic cation transporter (OCT) (10):
- TRIDC2AG026510
- LOC119311725 (organic cation/carnitine transporter 7-like)
- TRIDC2BG073780
- TRIDC2BG073690
- LOC119363327 (organic cation/carnitine transporter 2-like)
- TRIDC2AG068240
- TRIDC2AG068220
- TRIDC4AG049450
- LOC119298566 (organic cation/carnitine transporter 4-like)
- TRIDC2BG073770
